EMBL GEMs Treponema maltophilum ATCC 51939: Reactions with no subsystem
Organism: Treponema maltophilum ATCC 51939
11 reactions and 9 genes.

1. Alcohol dehydrogenase (ethanol, NADP) (ALCD2yi), EC 1.1.1.71
   Acetaldehyde + H+ + NADPH → Ethanol + NADP+  (cytosol)
   Genes: WP_016525911.1

2. Alcohol dehydrogenase (propanol) (ALCD3), EC 1.1.1.202
   NAD+ + 1-Propanol ⇌ H+ + NADH + Propanal  (cytosol)
   Genes: WP_016526339.1

3. Alcohol dehydrogenase (butanol) NADP depnedent (ALCD4y), EC 1.1.1, 1.1.1.-, 1.1.1.1
   NADP+ + Butanol → Butanal + H+ + NADPH  (cytosol)
   Genes: WP_016524705.1

4. LL-diaminopimelate aminotransferase (DAPNH4T), EC 2.6.1.83
   LL-2,6-Diaminoheptanedioate + 2-Oxoglutarate → L-Glutamate + H+ + H2O + 2,3,4,5-Tetrahydrodipicolinate  (cytosol)
   Genes: WP_016525714.1

5. Biomass reaction (Growth)
   0.000215957 10-Formyltetrahydrofolate + 0.497466 L-Alanine + 0.000215957 S-Adenosyl-L-methionine + 0.286451 L-Arginine + 0.233442 L-Asparagine + 0.233442 L-Aspartate + 52.4155 ATP + 0.00504062 Calcium + 0.00504062 Chloride + 0.000557809 CoA + 9.68419e-05 Co2+ + 0.129292 CTP + 0.000686609 Cu2+ + 0.0886878 L-Cysteine + 0.0253397 DATP + 0.0261638 DCTP + 0.0261638 DGTP + 0.0253397 DTTP + 0.000215957 FAD + 0.00650293 Fe2+ + 0.00756142 Fe3+ + 0.254849 L-Glutamine + 0.254849 L-Glutamate + 0.59329 Glycine + 0.208303 GTP + 47.0666 H2O + 0.0917461 L-Histidine + 0.281354 L-Isoleucine + 0.189029 Potassium + 0.436303 L-Leucine + 0.332324 L-Lysine + 0.148832 L-Methionine + 0.00840103 Magnesium + 0.000215957 5,10-Methylenetetrahydrofolate + 0.000669178 Mn2+ + 9.68419e-05 Menaquinol 8 + 0.00177318 NAD+ + 0.000432883 NADP+ + 0.179414 L-Phenylalanine + 0.214074 L-Proline + 0.000215957 Pyridoxal 5'-phosphate + 0.000215957 Riboflavin + 0.208977 L-Serine + 0.004201 Sulfate + 0.000215957 5,6,7,8-Tetrahydrofolate + 0.000215957 Thiamine diphosphate + 0.245675 L-Threonine + 0.0550478 L-Tryptophan + 0.133541 L-Tyrosine + 0.0968419 Undecaprenyl-diphospho-N-acetylmuramoyl-(N-acetylglucosamine)-L-ala-D-glu-meso-2,6-diaminopimeloyl-D-ala-D-ala + 0.139553 UTP + 0.409798 L-Valine + 0.000330231 Zinc → 52.2462 ADP + 52.2462 H+ + 52.242 Phosphate + 0.749462 Diphosphate  (cytosol)

6. Ferredoxin : nadp reductase (FRNDPR2r_1)
   H+ + NADH + 2 NADP+ + Ferredoxin (reduced form 4:2) → NAD+ + 2 NADPH + Ferredoxin (oxidized form 4:2)  (cytosol)
   Genes: WP_016524429.1

7. Glutathione peroxidase (GTHPe_1)
   Oxidized glutathione + 2 H2O ⇌ 2 Reduced glutathione + Hydrogen peroxide  (extracellular space)
   Genes: WP_016526089.1

8. Acetohydroxy acid isomeroreductase (KARA1i), EC 1.1.1.86
   (S)-2-Acetolactate + H+ + NADPH → (R)-2,3-Dihydroxy-3-methylbutanoate + NADP+  (cytosol)
   Genes: WP_016525717.1

9. Phosphoglycerate kinase (PGK_1)
   3-Phospho-D-glyceroyl phosphate + ADP ⇌ 3-Phospho-D-glycerate + ATP  (cytosol)
   Genes: WP_016524953.1

10. SCYSSL (SCYSSL_1)
   2 Reduced glutathione + S-Sulfo-L-cysteine ⇌ L-Cysteine + Oxidized glutathione + H+ + Sulfite  (cytosol)

11. Xylose isomerase (XYLI2i), EC 5.3.1.5
   D-Fructose → D-Glucose  (cytosol)
   Genes: WP_016524614.1